# MAGEB16
Organism: Homo sapiens
Evidence: text mining, prediction, high-throughput screens or automatic expansion of pathway diagrams; not curated as such by hand
Identifier: A2A368
Protein name: Melanoma-associated antigen B16

Text-mined or predicted regulation:
1. Transcription factors without a cited paper, each regulates transcription of MAGEB16: CTCF, EGR1, PRDM14 [PAZAR, DoRothEA confidence D]

Intercellular roles and location: intracellular